Cell wall organisation > pectin > modification and degradation
Olea europaea, MapMan bin assignment (PLAZA 5.0)

Identifier: 21.3.5
Parent bin: Cell wall organisation > pectin
Child terms with annotated genes: Cell wall organisation > pectin > modification and degradation > polygalacturonase activities (13); Cell wall organisation > pectin > modification and degradation > pectate lyase (23); Cell wall organisation > pectin > modification and degradation > pectin lyase (2); Cell wall organisation > pectin > modification and degradation > pectin acetylesterase (9)

Cell wall organisation > pectin > modification and degradation > polygalacturonase activities (13):
Oeu054052.1 Oeu003454.1 Oeu056057.1 Oeu052634.1 Oeu032995.1 Oeu006566.1 Oeu008147.1 Oeu008141.1 Oeu024686.1 Oeu000822.2 Oeu059925.1 Oeu018407.1 Oeu046925.1

Cell wall organisation > pectin > modification and degradation > pectate lyase (23):
Oeu038655.1 Oeu002748.1 Oeu061579.1 Oeu063281.1 Oeu016057.1 Oeu022331.1 Oeu046645.2 Oeu000636.1 Oeu015070.1 Oeu017347.1 Oeu050451.1 Oeu047022.1 Oeu005041.1 Oeu052806.1 Oeu018672.1 Oeu045490.1 Oeu020387.1 Oeu057104.1 Oeu023467.1 Oeu033337.1 Oeu033868.1 Oeu025404.1 Oeu023927.1

Cell wall organisation > pectin > modification and degradation > pectin lyase (2):
- Oeu040043.1
- Oeu020930.1

Cell wall organisation > pectin > modification and degradation > pectin acetylesterase (9):
- Oeu007137.1
- Oeu024906.1
- Oeu036149.2
- Oeu038288.1
- Oeu045395.1
- Oeu045690.1
- Oeu057609.1
- Oeu060296.1
- Oeu061911.1
